Organism: Beta vulgaris subsp. vulgaris
Source: MapMan bin assignment (MapMan store resource 534)

Genes assigned to this bin (17):
bv6_139660_wjii, bv4_083830_qnrf, bv6_154690_swdf, bv5_115220_ueci, bv3_060000_xtmt, bv6_144930_oqgf, bv7_160720_jzkt, bv1_018000_grua, bv8_182430_wwwi, bv1_002480_nawq, bv5_104030_mied, bv6_138670_qaws, bv6_137340_fcae, bv5_104730_xsdz, bv_000370_cufa, bv_009450_upnr, bv6_154310_ccop

MapMan bin: RNA biosynthesis > transcriptional regulation > Homeobox  transcription factor superfamily > transcription factor (HD-ZIP I/II)
Identifier: 15.5.3.1
Parent bin: RNA biosynthesis > transcriptional regulation > Homeobox  transcription factor superfamily
